# TYMS
Organism: Homo sapiens
Evidence: text mining, prediction, high-throughput screens or automatic expansion of pathway diagrams; not curated as such by hand
Identifier: P04818
Protein name: Thymidylate synthase

Text-mined or predicted regulation:
- HIF1A (Hypoxia-inducible factor 1-alpha) regulates transcription of TYMS [HTRIdb, PAZAR, DoRothEA confidence D; PMID 19828020]
- SMARCA1 (SWI/SNF-related matrix-associated actin-dependent regulator of chromatin subfamily A member 1) induces transcription of TYMS [ExTRI; PMID 17510060]
- Transcription factors without a cited paper, each regulates transcription of TYMS: CTCF, EGR1, ETS1, HNF4A, PRDM14, TFAP2C, ZNF263 [PAZAR, DoRothEA confidence D]; CXXC4 [ReMap, DoRothEA confidence D]; USF2 [RegNetwork, TRED, DoRothEA confidence D]